A KEGG organism pathway
Organism: Temnothorax longispinosus (Eukaryotes > Animals > Insects > Hymenoptera)
Derived from the reference map by orthology, which does not show that the pathway is active here.
Only part of this genome's gene assignments is listed here.

Reactions
  Riboflavin => FMN. ATP + Riboflavin <=> ADP + FMN (R00549, EC 2.7.1.26). Catalysed by riboflavin kinase: Rfk (139811909).
  FMN => FAD. ATP + FMN <=> Diphosphate + FAD (R00161, EC 2.7.7.2). Catalysed by FAD synthetase: 139822864.
  Riboflavin => Reduced riboflavin. Reduced riboflavin + NADP+ <=> Riboflavin + NADPH + H+ (R05707, EC 1.5.1.30). Catalysed by biliverdin reductase / flavin reductase: 139821568.
  FAD => FADH2. FAD + NADPH + H+ <=> FADH2 + NADP+ (R09520, EC 1.5.1.30). Catalysed by biliverdin reductase / flavin reductase: 139821568.

Name of this pathway: Riboflavin metabolism - Temnothorax longispinosus
KEGG pathway tln00740
Class: Metabolism > Metabolism of cofactors and vitamins
